# Vitamin B6 metabolism - Fusarium pseudograminearum
KEGG pathway fpu00750
Organism: Fusarium pseudograminearum (Eukaryotes > Fungi > Ascomycetes > Sordariomycetes)
The steps and any description are KEGG's general ones. This genome's genes are matched to them by orthology.
Class: Metabolism > Metabolism of cofactors and vitamins

Reactions
* 2-Oxo-3-hydroxy-4-phosphobutanoate <=> O-Phospho-4-hydroxy-L-threonine. O-Phospho-4-hydroxy-L-threonine + 2-Oxoglutarate <=> 2-Oxo-3-hydroxy-4-phosphobutanoate + L-Glutamate (R05085, EC 2.6.1.52). Catalysed by phosphoserine aminotransferase: FPSE_07271.
* Pyridoxine phosphate => Pyridoxal phosphate. Pyridoxine phosphate + Oxygen <=> Hydrogen peroxide + Pyridoxal phosphate (R00278, EC 1.4.3.5). Catalysed by pyridoxamine 5'-phosphate oxidase: FPSE_05919, FPSE_07182.
* D-Ribose 5-phosphate + D-Glyceraldehyde 3-phosphate + L-Glutamine => Pyridoxal phosphate. D-Ribose 5-phosphate + D-Glyceraldehyde 3-phosphate + L-Glutamine <=> Pyridoxal phosphate + L-Glutamate + 3 H2O + Orthophosphate (R10089, EC 4.3.3.6). Catalysed by pyridoxal 5'-phosphate synthase pdxS subunit: FPSE_04925; pyridoxal 5'-phosphate synthase pdxT subunit: FPSE_04926.
* O-Phospho-4-hydroxy-L-threonine => 4-Hydroxy-L-threonine. O-Phospho-4-hydroxy-L-threonine + H2O <=> 4-Hydroxy-L-threonine + Orthophosphate (R05086, EC 4.2.3.1). Catalysed by threonine synthase: FPSE_06318.
* Pyridoxine <=> Pyridoxal. Pyridoxine + NADP+ <=> Pyridoxal + NADPH + H+ (R01708, EC 1.1.1.65). Catalysed by pyridoxine 4-dehydrogenase: FPSE_00090, FPSE_11796.
* Pyridoxal => Pyridoxal phosphate. ATP + Pyridoxal <=> ADP + Pyridoxal phosphate (R00174, EC 2.7.1.35). Catalysed by pyridoxine kinase: FPSE_10719.
* Pyridoxine <=> Pyridoxal. Pyridoxine + Oxygen <=> Pyridoxal + Hydrogen peroxide (R01711, EC 1.4.3.5). Catalysed by pyridoxamine 5'-phosphate oxidase: FPSE_05919, FPSE_07182.
* Pyridoxine => Pyridoxine phosphate. ATP + Pyridoxine <=> ADP + Pyridoxine phosphate (R01909, EC 2.7.1.35). Catalysed by pyridoxine kinase: FPSE_10719.
* Pyridoxamine phosphate => Pyridoxal phosphate. Pyridoxamine phosphate + H2O + Oxygen <=> Pyridoxal phosphate + Ammonia + Hydrogen peroxide (R00277, EC 1.4.3.5). Catalysed by pyridoxamine 5'-phosphate oxidase: FPSE_05919, FPSE_07182.
* Pyridoxamine <=> Pyridoxal. Pyridoxamine + H2O + Oxygen <=> Pyridoxal + Ammonia + Hydrogen peroxide (R01710, EC 1.4.3.5). Catalysed by pyridoxamine 5'-phosphate oxidase: FPSE_05919, FPSE_07182.
* Pyridoxamine => Pyridoxamine phosphate. ATP + Pyridoxamine <=> ADP + Pyridoxamine phosphate (R02493, EC 2.7.1.35). Catalysed by pyridoxine kinase: FPSE_10719.

Modules complete in this genome
* Pyridoxal phosphate biosynthesis, R5P + glyceraldehyde-3P + glutamine => pyridoxal-P (M00916)
